Predicted complex MDFI-TPBG-UNK
Organism: Homo sapiens
Complex Portal accession: CPX-19701

Components:
TPBG (Trophoblast glycoprotein, UniProt Q13641)
MDFI (MyoD family inhibitor, UniProt Q99750)
UNK (RING finger protein unkempt homolog, UniProt Q9C0B0)

hu.MAP: huMAP3_04918.1
Evidence: machine learning method evidence used in automatic assertion (ECO:0008004)